Organism: Saprolegnia diclina VS20. Proteins placed by automatic annotation (unreviewed entries).

Member: enoyl-CoA hydratase (EC 4.2.1.17); long-chain-3-hydroxyacyl-CoA dehydrogenase (EC 1.1.1.211). Genes: SDRG_08675 (T0QH01)
  a (3S)-3-hydroxyacyl-CoA = a (2E)-enoyl-CoA + H2O [RHEA:16105]
  a 4-saturated-(3S)-3-hydroxyacyl-CoA = a (3E)-enoyl-CoA + H2O [RHEA:20724]
  (3S)-hydroxyoctanoyl-CoA + NAD(+) = 3-oxooctanoyl-CoA + NADH + H(+) [RHEA:31195]
  (3S)-hydroxytetradecanoyl-CoA + NAD(+) = 3-oxotetradecanoyl-CoA + NADH + H(+) [RHEA:31167]
  (3S)-3-hydroxydodecanoyl-CoA = (2E)-dodecenoyl-CoA + H2O [RHEA:31075]
  (3S)-hydroxyoctanoyl-CoA = (2E)-octenoyl-CoA + H2O [RHEA:31199]
  (3S)-3-hydroxydodecanoyl-CoA + NAD(+) = 3-oxododecanoyl-CoA + NADH + H(+) [RHEA:31179]
  1'-[1,2-di-(9Z,12Z-octadecadienoyl)-sn-glycero-3-phospho]-3'-[1-(9Z,12Z-octadecadienoyl)-sn-glycero-3-phospho]-glycerol + (9Z,12Z)-octadecadienoyl-CoA = 1',3'-bis-[1,2-di-(9Z,12Z-octadecadienoyl)-sn-glycero-3-phospho]-glycerol + CoA [RHEA:43672]
  a long-chain (3S)-3-hydroxy fatty acyl-CoA + NAD(+) = a long-chain 3-oxo-fatty acyl-CoA + NADH + H(+) [RHEA:52656]
  1'-[1,2-di-(9Z,12Z-octadecadienoyl)-sn-glycero-3-phospho]-3'-[1-(9Z,12Z-octadecadienoyl)-sn-glycero-3-phospho]-glycerol + hexadecanoyl-CoA = 1'-[1,2-di-(9Z,12Z-octadecadienoyl)-sn-glycero-3-phospho]-3'-[1-(9Z,12Z-octadecadienoyl)-2-hexadecanoyl-sn-glycero-3-phospho]-glycerol + CoA [RHEA:43680]
  1'-[1,2-di-(9Z,12Z-octadecadienoyl)-sn-glycero-3-phospho]-3'-[1-(9Z,12Z-octadecadienoyl)-sn-glycero-3-phospho]-glycerol + (9Z)-octadecenoyl-CoA = 1'-[1,2-di-(9Z,12Z-octadecadienoyl)-sn-glycero-3-phospho]-3'-[1-(9Z,12Z-octadecadienoyl)-2-(9Z-octadecenoyl)-sn-glycero-3-phospho]-glycerol + CoA [RHEA:43676]
Member: long-chain-acyl-CoA dehydrogenase (EC 1.3.8.8); medium-chain acyl-CoA dehydrogenase (EC 1.3.8.7). Genes: SDRG_07717 (T0QAJ8)
  a long-chain 2,3-saturated fatty acyl-CoA + oxidized [electron-transfer flavoprotein] + H(+) = a long-chain (2E)-enoyl-CoA + reduced [electron-transfer flavoprotein] [RHEA:17721]
  a medium-chain 2,3-saturated fatty acyl-CoA + oxidized [electron-transfer flavoprotein] + H(+) = a medium-chain (2E)-enoyl-CoA + reduced [electron-transfer flavoprotein] [RHEA:14477]
Other members. Genes: SDRG_05119 (T0QS57), SDRG_05212 (T0RYG2)

Pathway: fatty acid beta-oxidation (lipid metabolism) in Saprolegnia diclina VS20.
